Cell wall organisation > lignin > monolignol biosynthesis > caffeic acid O-methyltransferase (COMT)
Ananas comosus, MapMan bin assignment (PLAZA 5.0)

Identifier: 21.6.1.7
Parent bin: Cell wall organisation > lignin > monolignol biosynthesis

Genes assigned to this bin (1):
- LOC109727193 (tricetin 3',4',5'-O-trimethyltransferase)
